Organism: Homo sapiens
Modification: phosphorylation
Evidence: text mining, prediction, high-throughput screens or automatic expansion of pathway diagrams; not curated as such by hand; the effect may be indirect

Proteins and sites reported downstream:
MAPK1: Thr185 [Reactome]
MAPK3: Thr202 [Reactome]
MAPK7: Thr219 [Reactome]; Tyr221 [Reactome]
RELA: Ser536 [REACH; PMID 24901344]

Upstream protein: DUSP3
Protein name: Dual specificity protein phosphatase 3